Menaquinone biosynthesis in Flavobacterium defluvii

Class: Quinol/quinone metabolism. Proteins placed by automatic annotation (unreviewed entries).

Sub-pathway: menaquinol from 1,4-dihydroxy-2-naphthoate
Step 1 of 2: 1,4-dihydroxy-2-naphthoate polyprenyltransferase (EC 2.5.1.74). Genes: menA (SAMN05443663_108176, A0A1M5TW57)
  an all-trans-polyprenyl diphosphate + 1,4-dihydroxy-2-naphthoate + H(+) = a 2-demethylmenaquinol + CO2 + diphosphate [RHEA:26478]
Step 2 of 2: demethylmenaquinone methyltransferase (EC 2.1.1.163). Genes: menG (SAMN05443663_101459, A0A1M5FER2)
  a 2-demethylmenaquinol + S-adenosyl-L-methionine = a menaquinol + S-adenosyl-L-homocysteine + H(+) [RHEA:42640]

Not placed at a step:
Member: 2-succinyl-5-enolpyruvyl-6-hydroxy-3-cyclohexene-1-carboxylic-acid synthase (EC 2.2.1.9). Genes: menD (SAMN05443663_108180, A0A1M5TX29)
  isochorismate + 2-oxoglutarate + H(+) = 5-enolpyruvoyl-6-hydroxy-2-succinyl-cyclohex-3-ene-1-carboxylate + CO2 [RHEA:25593]
Member: 1,4-dihydroxy-2-naphthoyl-CoA synthase (EC 4.1.3.36). Genes: menB (SAMN05443663_108177, A0A1M5TXJ1)
  2-succinylbenzoyl-CoA + H(+) = 1,4-dihydroxy-2-naphthoyl-CoA + H2O [RHEA:26562]
